Organism: Neisseria animalis. Proteins placed by automatic annotation (unreviewed entries).

Sub-pathway: FMN from riboflavin (ATP route)
Step 1 of 1: riboflavin kinase (EC 2.7.1.26); FAD synthase (EC 2.7.7.2). Genes: D0T90_06180 (A0A5P3MRA0)
  riboflavin + ATP = FMN + ADP + H(+) [RHEA:14357]
  FMN + ATP + H(+) = FAD + diphosphate [RHEA:17237]

Pathway: FMN biosynthesis (cofactor biosynthesis) in Neisseria animalis.
